Long day regulated expression of florigens

Organism: Chenopodium quinoa
Source: Plant Reactome R-CQI-8934036; GO: inflorescence development (GO:0010229)

Inferred computationally, by protein orthology, from the curated rice pathway; names of forms and residue numbers follow that pathway's proteins.

Parent pathway: Inflorescence development

Steps (the source gives no order; links and order are inferred where one step's product is used by another):

Step 1. Expression of PhyB under long day photoperiod
Outputs: LOC110738228
Location: nucleoplasm
Activators (+): Long day Photoperiod
Followed by: step 2, step 3

Step 2. Expression of Hd1 under long day photoperiod
Outputs: LOC110705731
Location: nucleoplasm
Inhibitors (-): LOC110738228 | HDR1:OSK4 | Homologues of COP1 | Hd1:Ghd7
Where:
  HDR1:OSK4 = complex of Ghost homologue of HDR1, Homologues of OSK4
  Homologues of OSK4 = any of LOC110732187, AUR62000535
  Homologues of COP1 = any of LOC110701954, LOC110731282
  Hd1:Ghd7 = complex of Ghost homologue of Ghd7, LOC110705731

Step 3. Expression of COL13
Outputs: LOC110727828
Location: nucleoplasm
Activators (+): LOC110738228

Step 4. Expression of IDS1
Outputs: AUR62027900
Location: nucleoplasm
Inhibitors (-): LOC110729392

Members (9): AUR62000535, AUR62027900, LOC110701954, LOC110705731, LOC110727828, LOC110729392, LOC110731282, LOC110732187, LOC110738228